One subsystem of Lelliottia_amnigena_S43_bc43__testmultiplegenomes_RAST_fbamodel_SEED_model (TheMEMOLab/SalmonMicrobialGenomeAtlas_SMGA), a genome-scale metabolic model of Lelliottia amnigena: 11 reactions and 15 genes.
The model file names no subsystems; reactions are grouped by the subsystem or pathway that their identifiers have in BiGG, VMH, KEGG or MetaCyc, so a group may be only a fragment of its pathway.

1. 1-Deoxy-D-xylulose-5-phosphate isomeroreductase, EC 1.1.1.267
   NADP + 2-C-methyl-D-erythritol4-phosphate ⇌ NADPH + H+ + 1-deoxy-D-xylulose5-phosphate  (cytosol_0)
   Genes: Lelliottia_amnigena_S43_bc43__testmultiplegenomes.RAST.CDS.5859 or Lelliottia_amnigena_S43_bc43__testmultiplegenomes.RAST.CDS.5860 or Lelliottia_amnigena_S43_bc43__testmultiplegenomes.RAST.CDS.5858

2. 1-hydroxy-2-methyl-2-(E)-butenyl 4-diphosphate reductase (dmpp), EC 1.17.1.2
   NADH + H+ + 1-Hydroxy-2-methyl-2-butenyl 4-diphosphate → H2O + NAD + DMAPP  (cytosol_0)
   Genes: Lelliottia_amnigena_S43_bc43__testmultiplegenomes.RAST.CDS.5575 or Lelliottia_amnigena_S43_bc43__testmultiplegenomes.RAST.CDS.5576

3. Isopentenyl-diphosphate delta3-delta2-isomerase, EC 5.3.3.2
   Isopentenyldiphosphate ⇌ DMAPP  (cytosol_0)
   Genes: Lelliottia_amnigena_S43_bc43__testmultiplegenomes.RAST.CDS.3422 or Lelliottia_amnigena_S43_bc43__testmultiplegenomes.RAST.CDS.3423

4. Dimethylallyl-diphosphate:isopentenyl-diphosphate, EC 2.5.1.1
   Isopentenyldiphosphate + DMAPP → PPi + H+ + Geranyldiphosphate  (cytosol_0)
   Genes: Lelliottia_amnigena_S43_bc43__testmultiplegenomes.RAST.CDS.6103

5. Geranyl-diphosphate:isopentenyl-diphosphate geranyltrans-transferase, EC 2.5.1.10
   Isopentenyldiphosphate + Geranyldiphosphate → PPi + H+ + Farnesyldiphosphate  (cytosol_0)
   Genes: Lelliottia_amnigena_S43_bc43__testmultiplegenomes.RAST.CDS.6103

6. 2E 6E farnesyl diphosphate isopentenyl diphosphate farnesyltranstransferase adding 5 isopentenyl units, EC 2.5.1.90
   5 Isopentenyldiphosphate + Farnesyldiphosphate → 5 PPi + 5 H+ + Farnesylfarnesylgeraniol  (cytosol_0)
   Genes: Lelliottia_amnigena_S43_bc43__testmultiplegenomes.RAST.CDS.4076 or Lelliottia_amnigena_S43_bc43__testmultiplegenomes.RAST.CDS.4074 or Lelliottia_amnigena_S43_bc43__testmultiplegenomes.RAST.CDS.4075

7. CTP: 2-C-Methyl-D-erythritol 4-phosphate cytidylyltransferase, EC 2.7.7.60
   CTP + 2-C-methyl-D-erythritol4-phosphate → PPi + 4--cytidine5-diphospho-2-C-methyl-D-erythritol  (cytosol_0)
   Genes: Lelliottia_amnigena_S43_bc43__testmultiplegenomes.RAST.CDS.3206

8. ATP 4 Cytidine 5 diphospho 2 C methyl D erythritol 2 phosphotransferase, EC 2.7.1.148
   ATP + 4--cytidine5-diphospho-2-C-methyl-D-erythritol → ADP + H+ + 2-phospho-4--cytidine5-diphospho-2-C-methyl-D-erythritol  (cytosol_0)
   Genes: Lelliottia_amnigena_S43_bc43__testmultiplegenomes.RAST.CDS.2335 or Lelliottia_amnigena_S43_bc43__testmultiplegenomes.RAST.CDS.2334

9. 2 Phospho 4 cytidine 5 diphospho 2 C methyl D erythritol CMP lyase cyclizing, EC 4.6.1.12
   2-phospho-4--cytidine5-diphospho-2-C-methyl-D-erythritol ⇌ CMP + 2-C-methyl-D-erythritol2-4-cyclodiphosphate  (cytosol_0)
   Genes: Lelliottia_amnigena_S43_bc43__testmultiplegenomes.RAST.CDS.3205

10. isopentenyl-diphosphate:NAD(P)+ oxidoreductase, EC 1.17.1.2
   NADPH + H+ + 1-Hydroxy-2-methyl-2-butenyl 4-diphosphate → H2O + NADP + Isopentenyldiphosphate  (cytosol_0)
   Genes: Lelliottia_amnigena_S43_bc43__testmultiplegenomes.RAST.CDS.5576 or Lelliottia_amnigena_S43_bc43__testmultiplegenomes.RAST.CDS.5575

11. 2E 6E farnesyl diphosphate isopentenyl diphosphate cistransferase adding 8 isopentenyl units, EC 2.5.1.31
   7 Isopentenyldiphosphate + trans,trans,cis-Geranylgeranyl diphosphate → 7 PPi + Bactoprenyl diphosphate + 7 H+  (cytosol_0)
   Genes: unknown gene

Subsystem: Terpenoid backbone biosynthesis